MapMan bin: Lipid metabolism > phytosterol biosynthesis > plant sterol pathway
Species: Chlamydomonas reinhardtii
Database: MapMan bin assignment (PLAZA 5.0)
Identifier: 5.5.1
Parent bin: Lipid metabolism > phytosterol biosynthesis
Child terms with annotated genes: Lipid metabolism > phytosterol biosynthesis > plant sterol pathway > sterol C-24 methyltransferase (1); Lipid metabolism > phytosterol biosynthesis > plant sterol pathway > obtusifoliol 14-alpha demethylase (1); Lipid metabolism > phytosterol biosynthesis > plant sterol pathway > sterol delta14 reductase (1); Lipid metabolism > phytosterol biosynthesis > plant sterol pathway > sterol delta8-delta7 isomerase (1); Lipid metabolism > phytosterol biosynthesis > plant sterol pathway > delta7-sterol C-5 desaturase (1); Lipid metabolism > phytosterol biosynthesis > plant sterol pathway > sterol delta7 reductase (1); Lipid metabolism > phytosterol biosynthesis > plant sterol pathway > cyclopropylsterol isomerase (CPI) (1); Lipid metabolism > phytosterol biosynthesis > plant sterol pathway > sterol C-22 desaturase (1)

Lipid metabolism > phytosterol biosynthesis > plant sterol pathway > sterol C-24 methyltransferase (1):
- CHLRE_12g500500v5 (uncharacterized protein)

Lipid metabolism > phytosterol biosynthesis > plant sterol pathway > obtusifoliol 14-alpha demethylase (1):
- CHLRE_02g092350v5 (uncharacterized protein)

Lipid metabolism > phytosterol biosynthesis > plant sterol pathway > sterol delta14 reductase (1):
CHLRE_02g076800v5

Lipid metabolism > phytosterol biosynthesis > plant sterol pathway > sterol delta8-delta7 isomerase (1):
CHLRE_12g557900v5

Lipid metabolism > phytosterol biosynthesis > plant sterol pathway > delta7-sterol C-5 desaturase (1):
- CHLRE_16g663950v5 (uncharacterized protein)

Lipid metabolism > phytosterol biosynthesis > plant sterol pathway > sterol delta7 reductase (1):
- CHLRE_02g076800v5 (uncharacterized protein)

Lipid metabolism > phytosterol biosynthesis > plant sterol pathway > cyclopropylsterol isomerase (CPI) (1):
CHLRE_16g657300v5

Lipid metabolism > phytosterol biosynthesis > plant sterol pathway > sterol C-22 desaturase (1):
- CHLRE_11g467527v5 (uncharacterized protein)
